Organism: Salegentibacter mishustinae F1, genome GCF_020310005.1 (Bacteroidota); 13 of 21 orthologous groups of one pathway present.

- SUI1, Translation initiation factor 1 (eIF-1/SUI1) (COG0023): LDL76_RS14540 (WP_225572289.1, 116 aa)
- TufA, Translation elongation factor EF-Tu, a GTPase (COG0050): LDL76_RS01540 (WP_224470590.1, 395 aa)
- Pth, Peptidyl-tRNA hydrolase (COG0193; EC 3.1.1.29): LDL76_RS04220 (WP_225573418.1, 209 aa)
  an N-acyl-L-alpha-aminoacyl-tRNA + H2O = an N-acyl-L-amino acid + a tRNA + H(+)
- PrfA, Protein chain release factor RF1 (COG0216): LDL76_RS10020 (WP_057480310.1, 358 aa)
- Efp, Translation elongation factor P (EF-P)/translation initiation factor 5A (eIF-5A) (COG0231): LDL76_RS14975 (WP_225572369.1, 188 aa)
- Tsf, Translation elongation factor EF-Ts (COG0264): LDL76_RS06835 (WP_225573842.1, 275 aa)
- InfC, Translation initiation factor IF-3 (COG0290): LDL76_RS00115 (WP_079711114.1, 183 aa)
- InfA, Translation initiation factor IF-1 (COG0361): LDL76_RS02465 (WP_013073244.1, 71 aa)
- FusA, Translation elongation factor EF-G, a GTPase (COG0480): LDL76_RS02580 (WP_057482237.1, 702 aa)
- InfB, Translation initiation factor IF-2, a GTPase (COG0532): LDL76_RS03660 (WP_225573337.1, 926 aa)
- PrfB, Protein chain release factor PrfB (COG1186): LDL76_RS03785 (WP_225573353.1, 133 aa), LDL76_RS15120 (WP_225572392.1, 365 aa)
- eRF1, Peptide chain release factor 1 (eRF1) (COG1503): LDL76_RS14890 (WP_225572352.1, 386 aa)
- PrfC, Peptide chain release factor RF-3 (COG4108): LDL76_RS01475 (WP_225573025.1, 529 aa)
Not found in this genome: SUI2 (COG1093), GCD2 (COG1184), GCD7 (COG1601), TIF6 (COG1976), EFB1 (COG2092), SelB (COG3276), TEF1 (COG5256), GCD11 (COG5257)

Pathway or system: Translation factors.
